# FGFR3
Organism: Homo sapiens
Evidence: text mining, prediction, high-throughput screens or automatic expansion of pathway diagrams; not curated as such by hand
Identifier: P22607
Protein name: Fibroblast growth factor receptor 3

Text-mined or predicted regulation:
1. IGF1R (Insulin-like growth factor 1 receptor) acts on FGFR3 [NetworKIN; PMID 17570479]
2. PROX1 (Prospero homeobox protein 1) induces transcription of FGFR3 [ExTRI, GEREDB; PMID 16291864, 18815287, 19706680]
3. ASCL2 (Achaete-scute homolog 2) induces transcription of FGFR3 [ExTRI; PMID 20046871]
4. DNMT3B (DNA (cytosine-5)-methyltransferase 3B) represses transcription of FGFR3 [ExTRI, GEREDB; PMID 18567530]
5. ESR1 (Estrogen receptor) induces transcription of FGFR3 [ExTRI; PMID 17515612]
6. NR2F2 (COUP transcription factor 2) induces transcription of FGFR3 [ExTRI; PMID 18815287]
7. SPI1 (Transcription factor PU.1) induces transcription of FGFR3 [ENCODE-distal, ExTRI; PMID 22832356]
8. TP63 (Tumor protein 63) induces transcription of FGFR3 [ARACNe-GTEx, ExTRI, ReMap, DoRothEA confidence C; PMID 20298673]
9. TP73 (Tumor protein p73) induces transcription of FGFR3 [ExTRI; PMID 20298673]
10. ZBTB16 (Zinc finger and BTB domain-containing protein 16) induces transcription of FGFR3 [ExTRI; PMID 24115909]
11. ZNF699 (Zinc finger protein 699) induces transcription of FGFR3 [ExTRI; PMID 22832356]
12. Transcription factors without a cited paper, each regulates transcription of FGFR3: BATF, CCNT2, CHD2, E2F4, E2F6, EBF1, EP300, GABPA, GTF2B, HEY1, HMGN3, JUND, MAX, MYC, NFYB, USF1 [ENCODE-distal]; CEBPA, CTCF [PAZAR, DoRothEA confidence D]; CEBPD, CTCFL, CUX1, ETV4, FOXP2, HNF4G, HSF1, KDM5B, MAZ, MYNN, NR2F1, NR2F6, SNAI2, SOX13, ZHX2, ZNF175, ZNF92 [ReMap, DoRothEA confidence D]; HNF4A, ZNF263 [PAZAR, ReMap, DoRothEA confidence B]; KLF9, TFAP4 [HOCOMOCO, ReMap, DoRothEA confidence C]; TFAP2A [RegNetwork, TRED, DoRothEA confidence D]; TFAP2C [ARACNe-GTEx, PAZAR, DoRothEA confidence D]; THAP1 [ENCODE-distal, HOCOMOCO, ReMap, DoRothEA confidence C]; ZBTB7A [ENCODE-distal, ReMap, DoRothEA confidence D]
13. Phosphorylation at Tyr647 by IGF1R [KEA; PMID 17570479]